A KEGG organism pathway
Organism: Rubrobacter xylanophilus (Prokaryotes > Bacteria > Actinomycetota > Rubrobacter)
Projected from a reference pathway through KEGG orthologs, so not all of it need apply to this organism.

## Genes
Rxyl_0888: phosphoesterase, RecJ-like protein [K07462; EC 3.1.-.-]
Rxyl_0045: single-strand binding protein [K03111]
Rxyl_0004: DNA replication and repair protein RecF [K03629]
Rxyl_1504: DNA repair protein RecO [K03584]
Rxyl_0510: DNA replication and repair protein RecR [K06187]
Rxyl_1423: RecA protein [K03553]
Rxyl_2025: DNA polymerase I [K02335; EC 2.7.7.7]
Rxyl_1323: Holliday junction DNA helicase subunit RuvA [K03550]
Rxyl_1324: Holliday junction DNA helicase subunit RuvB [K03551; EC 5.6.2.4]
Rxyl_1322: crossover junction endodeoxyribonuclease RuvC [K01159; EC 3.1.21.10]
Rxyl_1371: ATP-dependent DNA helicase RecG [K03655; EC 5.6.2.4]
Rxyl_1096: DNA polymerase III catalytic subunit, DnaE type [K02337; EC 2.7.7.7]
Rxyl_0002: DNA polymerase III, beta subunit [K02338; EC 2.7.7.7]
Rxyl_2444: DNA polymerase III, subunits gamma and tau [K02343; EC 2.7.7.7]
Rxyl_1518: DNA polymerase III, delta subunit [K02340; EC 2.7.7.7]
Rxyl_1961: DNA polymerase III, delta prime subunit [K02341; EC 2.7.7.7]
Rxyl_2984: DNA polymerase III, epsilon subunit [K02342; EC 2.7.7.7]
Rxyl_1469: primosomal protein N' [K04066; EC 5.6.2.4]

This pathway is Homologous recombination - Rubrobacter xylanophilus.
KEGG pathway rxy03440
Class: Genetic Information Processing > Replication and repair

Homologous recombination (HR) is essential for the accurate repair of DNA double-strand breaks (DSBs), potentially lethal lesions. HR takes place in the late S-G2 phase of the cell cycle and involves the generation of a single-stranded region of DNA, followed by strand invasion, formation of a Holliday junction, DNA synthesis using the intact strand as a template, branch migration and resolution. It is investigated that RecA/Rad51 family proteins play a central role. The breast cancer susceptibility protein Brca2 and the RecQ helicase BLM (Bloom syndrome mutated) are tumor suppressors that maintain genome integrity, at least in part, through HR.
